L-proline biosynthesis in Acidaminococcus fermentans DSM 20731

Class: Amino-acid biosynthesis. Proteins placed by automatic annotation (unreviewed entries).

Sub-pathway: L-glutamate 5-semialdehyde from L-glutamate
Step 1 of 2: glutamate 5-kinase (EC 2.7.2.11). Genes: proB (Acfer_0228, D2RNL0)
  L-glutamate + ATP = L-glutamyl 5-phosphate + ADP [RHEA:14877]
Step 2 of 2: glutamate-5-semialdehyde dehydrogenase (EC 1.2.1.41). Genes: proA (Acfer_0229, D2RNL1)
  L-glutamate 5-semialdehyde + phosphate + NADP(+) = L-glutamyl 5-phosphate + NADPH + H(+) [RHEA:19541]

Sub-pathway: L-proline from L-glutamate 5-semialdehyde
Step 1 of 1: pyrroline-5-carboxylate reductase (EC 1.5.1.2). Genes: proC (Acfer_0981, D2RJV2)
  L-proline + NADP(+) = (S)-1-pyrroline-5-carboxylate + NADPH + 2 H(+) [RHEA:14109]
  L-proline + NAD(+) = (S)-1-pyrroline-5-carboxylate + NADH + 2 H(+) [RHEA:14105]
